Vesicle trafficking > post-Golgi trafficking > clathrin coated vesicle (CCV) machinery > CCV accessory factor activities > adaptor protein (ECA1/2)
Secale cereale, MapMan bin assignment (PLAZA 5.0)

Identifier: 22.3.1.8.2
Parent bin: Vesicle trafficking > post-Golgi trafficking > clathrin coated vesicle (CCV) machinery > CCV accessory factor activities

Genes assigned to this bin (8):
GWHGASIY000340 GWHGASIY003497 GWHGASIY004644 GWHGASIY028919 GWHGASIY031477 GWHGASIY032749 GWHGASIY035364 GWHGASIY038675
